A KEGG organism pathway
Organism: Comamonas piscis (Prokaryotes > Bacteria > Betaproteobacteria > Comamonas)
The steps and any description are KEGG's general ones. This genome's genes are matched to them by orthology.
Only part of this genome's gene assignments is listed here.

Genes:
* tadA (HS961_06360): general secretion pathway protein E [K02454; EC 7.4.2.8]
* tadA (HS961_19280): general secretion pathway protein E [K02454; EC 7.4.2.8]
* gspE (HS961_22515): general secretion pathway protein E [K02454; EC 7.4.2.8]
* gspG (HS961_06405): general secretion pathway protein G [K02456]
* gspG (HS961_22505): general secretion pathway protein G [K02456]
* secA (HS961_21230): preprotein translocase subunit SecA [K03070; EC 7.4.2.8]
* secB (HS961_07450): preprotein translocase subunit SecB [K03071]
* secE (HS961_00445): preprotein translocase subunit SecE [K03073]
* secF (HS961_03905): preprotein translocase subunit SecF [K03074]
* secG (HS961_18110): preprotein translocase subunit SecG [K03075]
* secY (HS961_22810): preprotein translocase subunit SecY [K03076]
* ffh (HS961_06645): signal recognition particle subunit SRP54 [K03106; EC 3.6.5.4]
* ftsY (HS961_07365): fused signal recognition particle receptor [K03110]
* tatA (HS961_21305): sec-independent protein translocase protein TatA [K03116]
* tatB (HS961_21300): sec-independent protein translocase protein TatB [K03117]
* tatC (HS961_21295): sec-independent protein translocase protein TatC [K03118]
* yajC (HS961_03895): preprotein translocase subunit YajC [K03210]
* yidC (HS961_03145): YidC/Oxa1 family membrane protein insertase [K03217]
* HS961_15290: ATP-binding cassette domain-containing protein [K11004]
* tssM (HS961_13820): type VI secretion system protein ImpL [K11891]
* tssI (HS961_01575): type VI secretion system secreted protein VgrG [K11904]
* tssJ (HS961_13835): type VI secretion system protein VasD [K11906]

This pathway is Bacterial secretion system - Comamonas piscis.
KEGG pathway cpis03070
Class: Environmental Information Processing > Membrane transport

Gram-negative bacteria secrete a wide range of proteins whose functions include biogenesis of organelles, such as pilli and flagella, nutrient acquisition, virulence, and efflux of drugs and other toxins. Six distinct secretion systems have been shown to mediate protein export through the inner and outer membranes of Gram-negative bacteria. These pathways are highly conserved throughout the Gram-negative bacterial species. In Gram-positive bacteria, secreted proteins are commonly translocated across the single membrane by the Sec pathway or the two-arginine (Tat) pathway.
